Organism: Liquorilactobacillus oeni DSM 19972. Proteins placed by automatic annotation (unreviewed entries).

Member: tRNA (guanine(46)-N(7))-methyltransferase (EC 2.1.1.33). Genes: trmB (FD46_GL001900, A0A0R1MJT3)
  guanosine(46) in tRNA + S-adenosyl-L-methionine = N(7)-methylguanosine(46) in tRNA + S-adenosyl-L-homocysteine [RHEA:42708]

Pathway: N(7)-methylguanine-tRNA biosynthesis (trna modification) in Liquorilactobacillus oeni DSM 19972.
